D-alanine biosynthesis in Lawsonella clevelandensis

Class: Amino-acid biosynthesis. Proteins placed by automatic annotation (unreviewed entries).

Sub-pathway: D-alanine from L-alanine
Step 1 of 1: alanine racemase (EC 5.1.1.1). Genes: alr (LC603019_00535, A0A5E3ZX72)
  L-alanine = D-alanine [RHEA:20249]
